Organism: Brassica rapa
Source: MapMan bin assignment (PLAZA 5.0)

Genes assigned to this bin (2):
- BraA01t04149Z
- BraA05t22538Z

MapMan bin: Protein biosynthesis > ribosome biogenesis > small ribosomal subunit (SSU) > SSU processome > pre-40S ribosomal subunit nuclear assembly > assembly factor (RRP5)
Identifier: 17.1.3.2.1.9
Parent bin: Protein biosynthesis > ribosome biogenesis > small ribosomal subunit (SSU) > SSU processome > pre-40S ribosomal subunit nuclear assembly
